A KEGG organism pathway
Organism: Plasmodium gaboni (Eukaryotes > Protists > Alveolates > Apicomplexans)
The steps and any description are KEGG's general ones. This genome's genes are matched to them by orthology.
Only part of this genome's gene assignments is listed here.

Reaction sequence 1
1) Pyruvate + Thiamin diphosphate => 2-(alpha-Hydroxyethyl)thiamine diphosphate. Pyruvate + Thiamin diphosphate <=> 2-(alpha-Hydroxyethyl)thiamine diphosphate + CO2 (R00014, EC 1.2.4.1). Catalysed by pyruvate dehydrogenase E1 component subunit alpha: PGSY75_1124500; pyruvate dehydrogenase E1 component subunit beta: PGSY75_1446400.
2) 2-(alpha-Hydroxyethyl)thiamine diphosphate + Enzyme N6-(lipoyl)lysine <=> [Dihydrolipoyllysine-residue acetyltransferase] S-acetyldihydrolipoyllysine + Thiamin diphosphate (R03270, EC 1.2.4.1). Catalysed by pyruvate dehydrogenase E1 component subunit alpha: PGSY75_1124500; pyruvate dehydrogenase E1 component subunit beta: PGSY75_1446400.
3) [Dihydrolipoyllysine-residue acetyltransferase] S-acetyldihydrolipoyllysine => Acetyl-CoA + Enzyme N6-(dihydrolipoyl)lysine. Acetyl-CoA + Enzyme N6-(dihydrolipoyl)lysine <=> CoA + [Dihydrolipoyllysine-residue acetyltransferase] S-acetyldihydrolipoyllysine (R02569, EC 2.3.1.12). Catalysed by pyruvate dehydrogenase E2 component (dihydrolipoyllysine-residue acetyltransferase): PGSY75_1020800.
Alternative to steps 1-3: Pyruvate => Acetyl-CoA. Pyruvate + CoA + NAD+ <=> Acetyl-CoA + CO2 + NADH + H+ (R00209, EC 1.2.1.104). Catalysed by pyruvate dehydrogenase E1 component subunit alpha: PGSY75_1124500; pyruvate dehydrogenase E1 component subunit beta: PGSY75_1446400; dihydrolipoyl dehydrogenase: PGSY75_0815900, PGSY75_1232200; pyruvate dehydrogenase E2 component (dihydrolipoyllysine-residue acetyltransferase): PGSY75_1020800.
4) Enzyme N6-(dihydrolipoyl)lysine <=> Enzyme N6-(lipoyl)lysine. Enzyme N6-(dihydrolipoyl)lysine + NAD+ <=> Enzyme N6-(lipoyl)lysine + NADH + H+ (R07618, EC 1.8.1.4). Catalysed by dihydrolipoyl dehydrogenase: PGSY75_0815900, PGSY75_1232200.

Reaction sequence 2 (genes listed for only part of it)
1) Octanoyl-[acp] => [Lipoyl-carrier protein E2]-N6-octanoyl-L-lysine. Octanoyl-[acp] + Lipoyl-carrier protein E2 <=> [Lipoyl-carrier protein E2]-N6-octanoyl-L-lysine + Acyl-carrier protein (R12427, EC 2.3.1.181). Catalysed by lipoyl-AMP:Nepsilon-lysine lipoyltransferase / lipoyl(octanoyl) transferase: PGSY75_0923600.
2) [Lipoyl-carrier protein E2]-N6-octanoyl-L-lysine => Enzyme N6-(dihydrolipoyl)lysine. [Lipoyl-carrier protein E2]-N6-octanoyl-L-lysine + [Fe-S] cluster scaffold protein carrying a [4Fe-4S]2+ cluster + 2 S-Adenosyl-L-methionine + 2 Reduced [2Fe-2S] ferredoxin + 8 H+ <=> Enzyme N6-(dihydrolipoyl)lysine + [Fe-S] cluster scaffold protein + 2 Hydrogen sulfide + 4 Fe2+ + 2 L-Methionine + 2 5'-Deoxyadenosine + 2 Oxidized [2Fe-2S] ferredoxin (R12423, EC 2.8.1.8). Catalysed by lipoyl synthase: PGSY75_1344600.
3) From the substrate of step 1: Octanoyl-[acp] => [Glycine cleavage system H]-N6-octanoyl-L-lysine. Reaction R12428.
4) [Glycine cleavage system H]-N6-octanoyl-L-lysine => Dihydrolipoylprotein. [Glycine cleavage system H]-N6-octanoyl-L-lysine + [Fe-S] cluster scaffold protein carrying a [4Fe-4S]2+ cluster + 2 S-Adenosyl-L-methionine + 2 Reduced [2Fe-2S] ferredoxin + 8 H+ <=> Dihydrolipoylprotein + [Fe-S] cluster scaffold protein + 2 Hydrogen sulfide + 4 Fe2+ + 2 L-Methionine + 2 5'-Deoxyadenosine + 2 Oxidized [2Fe-2S] ferredoxin (R12424, EC 2.8.1.8). Catalysed by lipoyl synthase: PGSY75_1344600.

Reaction sequence 3 (genes listed for only part of it)
1) Glycine + Lipoylprotein => [Protein]-S8-aminomethyldihydrolipoyllysine + CO2. Reaction R03425.
2) [Protein]-S8-aminomethyldihydrolipoyllysine + Tetrahydrofolate <=> Dihydrolipoylprotein + 5,10-Methylenetetrahydrofolate + Ammonia (R04125, EC 2.1.2.10). Catalysed by glycine cleavage system T protein (aminomethyltransferase): PGSY75_1365500.
3) Dihydrolipoylprotein <=> Lipoylprotein. Dihydrolipoylprotein + NAD+ <=> Lipoylprotein + NADH + H+ (R03815, EC 1.8.1.4). Catalysed by dihydrolipoyl dehydrogenase: PGSY75_0815900, PGSY75_1232200.
4) From the substrate of step 2: Glycine + Tetrahydrofolate => Ammonia + 5,10-Methylenetetrahydrofolate. Glycine + Tetrahydrofolate + NAD+ <=> 5,10-Methylenetetrahydrofolate + Ammonia + CO2 + NADH + H+ (R01221, EC 1.4.1.27). Catalysed by dihydrolipoyl dehydrogenase: PGSY75_0815900, PGSY75_1232200; glycine cleavage system T protein (aminomethyltransferase): PGSY75_1365500.

Further reactions
Links Enzyme N6-(dihydrolipoyl)lysine + 2-Methylpropanoyl-CoA and [Dihydrolipoyllysine-residue (2-methylpropanoyl)transferase] S-(2-methylpropanoyl)dihydrolipoyllysine. 2-Methylpropanoyl-CoA + Enzyme N6-(dihydrolipoyl)lysine <=> CoA + [Dihydrolipoyllysine-residue (2-methylpropanoyl)transferase] S-(2-methylpropanoyl)dihydrolipoyllysine (R02662, EC 2.3.1.168). Catalysed by 2-oxoisovalerate dehydrogenase E2 component (dihydrolipoyl transacylase): PGSY75_0303700.
Links Enzyme N6-(dihydrolipoyl)lysine + (S)-2-Methylbutanoyl-CoA and [Dihydrolipoyllysine-residue (2-methylpropanoyl)transferase] S-(2-methylbutanoyl)dihydrolipoyllysine. (S)-2-Methylbutanoyl-CoA + Enzyme N6-(dihydrolipoyl)lysine <=> CoA + [Dihydrolipoyllysine-residue (2-methylpropanoyl)transferase] S-(2-methylbutanoyl)dihydrolipoyllysine (R03174, EC 2.3.1.168). Catalysed by 2-oxoisovalerate dehydrogenase E2 component (dihydrolipoyl transacylase): PGSY75_0303700.
Links Enzyme N6-(dihydrolipoyl)lysine + 3-Methylbutanoyl-CoA and [Dihydrolipoyllysine-residue (2-methylpropanoyl)transferase] S-(3-methylbutanoyl)dihydrolipoyllysine. 3-Methylbutanoyl-CoA + Enzyme N6-(dihydrolipoyl)lysine <=> CoA + [Dihydrolipoyllysine-residue (2-methylpropanoyl)transferase] S-(3-methylbutanoyl)dihydrolipoyllysine (R04097, EC 2.3.1.168). Catalysed by 2-oxoisovalerate dehydrogenase E2 component (dihydrolipoyl transacylase): PGSY75_0303700.
2-Oxoglutarate + Thiamin diphosphate => 3-Carboxy-1-hydroxypropyl-ThPP. 2-Oxoglutarate + Thiamin diphosphate <=> 3-Carboxy-1-hydroxypropyl-ThPP + CO2 (R00621, EC 1.2.4.2). Catalysed by 2-oxoglutarate dehydrogenase E1 component: PGSY75_0820700.
3-Carboxy-1-hydroxypropyl-ThPP + Enzyme N6-(lipoyl)lysine <=> [Dihydrolipoyllysine-residue succinyltransferase] S-succinyldihydrolipoyllysine + Thiamin diphosphate (R03316, EC 1.2.4.2). Catalysed by 2-oxoglutarate dehydrogenase E1 component: PGSY75_0820700.
Links Thiamin diphosphate + 3-Methyl-2-oxobutanoic acid and 2-Methyl-1-hydroxypropyl-ThPP. 3-Methyl-2-oxobutanoic acid + Thiamin diphosphate <=> 2-Methyl-1-hydroxypropyl-ThPP + CO2 (R07599, EC 1.2.4.4). Catalysed by 2-oxoisovalerate dehydrogenase E1 component subunit alpha: PGSY75_1312600; 2-oxoisovalerate dehydrogenase E1 component subunit beta: PGSY75_0504600.
Links 2-Methyl-1-hydroxypropyl-ThPP + Enzyme N6-(lipoyl)lysine and Thiamin diphosphate + [Dihydrolipoyllysine-residue (2-methylpropanoyl)transferase] S-(2-methylpropanoyl)dihydrolipoyllysine. 2-Methyl-1-hydroxypropyl-ThPP + Enzyme N6-(lipoyl)lysine <=> [Dihydrolipoyllysine-residue (2-methylpropanoyl)transferase] S-(2-methylpropanoyl)dihydrolipoyllysine + Thiamin diphosphate (R07600, EC 1.2.4.4). Catalysed by 2-oxoisovalerate dehydrogenase E1 component subunit alpha: PGSY75_1312600; 2-oxoisovalerate dehydrogenase E1 component subunit beta: PGSY75_0504600.
Links Thiamin diphosphate + 4-Methyl-2-oxopentanoate and 3-Methyl-1-hydroxybutyl-ThPP. 4-Methyl-2-oxopentanoate + Thiamin diphosphate <=> 3-Methyl-1-hydroxybutyl-ThPP + CO2 (R07601, EC 1.2.4.4). Catalysed by 2-oxoisovalerate dehydrogenase E1 component subunit alpha: PGSY75_1312600; 2-oxoisovalerate dehydrogenase E1 component subunit beta: PGSY75_0504600.
Links 3-Methyl-1-hydroxybutyl-ThPP + Enzyme N6-(lipoyl)lysine and Thiamin diphosphate + [Dihydrolipoyllysine-residue (2-methylpropanoyl)transferase] S-(3-methylbutanoyl)dihydrolipoyllysine. 3-Methyl-1-hydroxybutyl-ThPP + Enzyme N6-(lipoyl)lysine <=> [Dihydrolipoyllysine-residue (2-methylpropanoyl)transferase] S-(3-methylbutanoyl)dihydrolipoyllysine + Thiamin diphosphate (R07602, EC 1.2.4.4). Catalysed by 2-oxoisovalerate dehydrogenase E1 component subunit alpha: PGSY75_1312600; 2-oxoisovalerate dehydrogenase E1 component subunit beta: PGSY75_0504600.
Links Thiamin diphosphate + (S)-3-Methyl-2-oxopentanoic acid and 2-Methyl-1-hydroxybutyl-ThPP. (S)-3-Methyl-2-oxopentanoic acid + Thiamin diphosphate <=> 2-Methyl-1-hydroxybutyl-ThPP + CO2 (R07603, EC 1.2.4.4). Catalysed by 2-oxoisovalerate dehydrogenase E1 component subunit alpha: PGSY75_1312600; 2-oxoisovalerate dehydrogenase E1 component subunit beta: PGSY75_0504600.
Links 2-Methyl-1-hydroxybutyl-ThPP + Enzyme N6-(lipoyl)lysine and Thiamin diphosphate + [Dihydrolipoyllysine-residue (2-methylpropanoyl)transferase] S-(2-methylbutanoyl)dihydrolipoyllysine. 2-Methyl-1-hydroxybutyl-ThPP + Enzyme N6-(lipoyl)lysine <=> [Dihydrolipoyllysine-residue (2-methylpropanoyl)transferase] S-(2-methylbutanoyl)dihydrolipoyllysine + Thiamin diphosphate (R07604, EC 1.2.4.4). Catalysed by 2-oxoisovalerate dehydrogenase E1 component subunit alpha: PGSY75_1312600; 2-oxoisovalerate dehydrogenase E1 component subunit beta: PGSY75_0504600.
[Dihydrolipoyllysine-residue succinyltransferase] S-glutaryldihydrolipoyllysine => Enzyme N6-(dihydrolipoyl)lysine + Glutaryl-CoA. Glutaryl-CoA + Enzyme N6-(dihydrolipoyl)lysine <=> CoA + [Dihydrolipoyllysine-residue succinyltransferase] S-glutaryldihydrolipoyllysine (R02571, EC 2.3.1.61). Catalysed by 2-oxoglutarate dehydrogenase E2 component (dihydrolipoamide succinyltransferase): PGSY75_1320800.
[Dihydrolipoyllysine-residue succinyltransferase] S-succinyldihydrolipoyllysine => Succinyl-CoA + Enzyme N6-(dihydrolipoyl)lysine. Succinyl-CoA + Enzyme N6-(dihydrolipoyl)lysine <=> CoA + [Dihydrolipoyllysine-residue succinyltransferase] S-succinyldihydrolipoyllysine (R02570, EC 2.3.1.61). Catalysed by 2-oxoglutarate dehydrogenase E2 component (dihydrolipoamide succinyltransferase): PGSY75_1320800.
(R)-Lipoate => Lipoyl-AMP. ATP + (R)-Lipoate <=> Diphosphate + Lipoyl-AMP (R07770, EC 6.3.1.20). Catalysed by lipoate---protein ligase: PGSY75_1314600.
Octanoic acid => [Lipoyl-carrier protein E2]-N6-octanoyl-L-lysine. ATP + Octanoic acid + Lipoyl-carrier protein E2 <=> [Lipoyl-carrier protein E2]-N6-octanoyl-L-lysine + AMP + Diphosphate (R12429, EC 6.3.1.20). Catalysed by lipoate---protein ligase: PGSY75_1314600.
(R)-Lipoate => Lipoylprotein. ATP + (R)-Lipoate + Glycine cleavage system H <=> Lipoylprotein + AMP + Diphosphate (R12433, EC 6.3.1.20). Catalysed by lipoate---protein ligase: PGSY75_1314600.
Dihydrolipoate => Dihydrolipoyl-AMP. ATP + Dihydrolipoate <=> Dihydrolipoyl-AMP + Diphosphate (R12434). Catalysed by lipoate---protein ligase: PGSY75_1314600.
Dihydrolipoyl-AMP => Enzyme N6-(lipoyl)lysine. Dihydrolipoyl-AMP + Lipoyl-carrier protein E2 <=> Enzyme N6-(lipoyl)lysine + AMP + 2 H+ (R12435). Catalysed by lipoyl-AMP:Nepsilon-lysine lipoyltransferase / lipoyl(octanoyl) transferase: PGSY75_0923600.
(R)-Lipoate => Enzyme N6-(lipoyl)lysine. ATP + (R)-Lipoate + Lipoyl-carrier protein E2 <=> Enzyme N6-(lipoyl)lysine + AMP + Diphosphate (R12449, EC 6.3.1.20). Catalysed by lipoate---protein ligase: PGSY75_1314600.

The pathway described above: Lipoic acid metabolism - Plasmodium gaboni
KEGG pathway pgab00785
Class: Metabolism > Metabolism of cofactors and vitamins

Modules complete in this genome
Pyruvate oxidation, pyruvate => acetyl-CoA (M00307)
